Pathway: Glycerolipid metabolism - Marinobacter nauticus ATCC 49840
KEGG pathway mhc00561
Organism: Marinobacter nauticus ATCC 49840 (Prokaryotes > Bacteria > other Gammaproteobacteria > Marinobacter)
Genes are placed on KEGG's reference pathway by orthology. The organism may not use every step.
Class: Metabolism > Lipid metabolism

[Acylglycerol degradation (module M00098, partly present)]
1) Triacylglycerol => 1,2-Diacyl-sn-glycerol. Triacylglycerol + H2O <=> 1,2-Diacyl-sn-glycerol + Fatty acid (R02250, EC 3.1.1.3). Catalysed by triacylglycerol lipase: lipA (MARHY3393); TAG lipase / steryl ester hydrolase / phospholipase A2 / LPA acyltransferase: MARHY1696.
2) 1,2-Diacyl-sn-glycerol => 1-Acylglycerol. 1,2-Diacyl-sn-glycerol + H2O <=> 1-Acylglycerol + Fatty acid (R02687, EC 3.1.1.3). Catalysed by triacylglycerol lipase: lipA; TAG lipase / steryl ester hydrolase / phospholipase A2 / LPA acyltransferase: MARHY1696.
3) 1-Acylglycerol => Glycerol. Reaction R01351. No gene is listed for this step.

[Further reactions]
* sn-Glycerol 3-phosphate => 1-Acyl-sn-glycerol 3-phosphate. sn-Glycerol 3-phosphate + Acyl-CoA <=> 1-Acyl-sn-glycerol 3-phosphate + CoA (R00851, EC 2.3.1.15). Catalysed by glycerol-3-phosphate O-acyltransferase: plsB (MARHY1000).
* 1-Acyl-sn-glycerol 3-phosphate => Phosphatidate. Phosphatidate + CoA <=> 1-Acyl-sn-glycerol 3-phosphate + Acyl-CoA (R02241, EC 2.3.1.51). Catalysed by 1-acyl-sn-glycerol-3-phosphate acyltransferase: patB (MARHY3591), MARHY3235; TAG lipase / steryl ester hydrolase / phospholipase A2 / LPA acyltransferase: MARHY1696.
* 1,2-Diacyl-sn-glycerol => Triacylglycerol. Triacylglycerol + CoA <=> 1,2-Diacyl-sn-glycerol + Acyl-CoA (R02251, EC 2.3.1.20). Catalysed by wax synthase / diacylglycerol O-acyltransferase: MARHY0721, MARHY3006, wax-dgaT (MARHY0163), MARHY3214, MARHY3290.
* Glycerol => sn-Glycerol 3-phosphate. ATP + Glycerol <=> ADP + sn-Glycerol 3-phosphate (R00847, EC 2.7.1.30). Catalysed by glycerol kinase: glpK (MARHY0927).
* Acyl phosphate + sn-Glycerol 3-phosphate => 1-Acyl-sn-glycerol 3-phosphate. Acyl phosphate + sn-Glycerol 3-phosphate <=> 1-Acyl-sn-glycerol 3-phosphate + Orthophosphate (R12241, EC 2.3.1.275). Catalysed by acyl phosphate:glycerol-3-phosphate acyltransferase: conserved hypothetical protein (MARHY0517).
* 1,2-Diacyl-sn-glycerol => 1,2-Diacyl-3-alpha-D-glucosyl-sn-glycerol. UDP-glucose + 1,2-Diacyl-sn-glycerol <=> UDP + 1,2-Diacyl-3-alpha-D-glucosyl-sn-glycerol (R10850, EC 2.4.1.337). Catalysed by 1,2-diacylglycerol 3-alpha-glucosyltransferase: MARHY2948.
* D-Glyceraldehyde <=> D-Glycerate. D-Glyceraldehyde + NAD+ + H2O <=> D-Glycerate + NADH + H+ (R01752, EC 1.2.1.3). Catalysed by aldehyde dehydrogenase (NAD+): alkH (MARHY2845).
* D-Glycerate => 2-Phospho-D-glycerate. D-Glycerate + ATP <=> 2-Phospho-D-glycerate + ADP (R08572, EC 2.7.1.165). Catalysed by glycerate 2-kinase: garK (MARHY1249).
* Glycerol <=> D-Glyceraldehyde. Glycerol + NADP+ <=> D-Glyceraldehyde + NADPH + H+ (R01041, EC 1.1.1.2). Catalysed by alcohol dehydrogenase (NADP+): yahK (MARHY2017), MARHY2916.
* Acyl-[acyl-carrier protein] => Acyl phosphate. Acyl-[acyl-carrier protein] + Orthophosphate <=> Acyl phosphate + Acyl-carrier protein (R12240, EC 2.3.1.274). Catalysed by phosphate acyltransferase: plsX (MARHY1434).
